Citrate cycle (TCA cycle) - Hydrogenophaga taeniospiralis
KEGG pathway htn00020
Organism: Hydrogenophaga taeniospiralis (Prokaryotes > Bacteria > Betaproteobacteria > Hydrogenophaga)
Projected from a reference pathway through KEGG orthologs, so not all of it need apply to this organism.
Class: Metabolism > Carbohydrate metabolism

The citrate cycle (TCA cycle, Krebs cycle) is an important aerobic pathway for the final steps of the oxidation of carbohydrates and fatty acids. The cycle starts with acetyl-CoA, the activated form of acetate, derived from glycolysis and pyruvate oxidation for carbohydrates and from beta oxidation of fatty acids. The two-carbon acetyl group in acetyl-CoA is transferred to the four-carbon compound of oxaloacetate to form the six-carbon compound of citrate. In a series of reactions two carbons in citrate are oxidized to CO2 and the reaction pathway supplies NADH for use in the oxidative phosphorylation and other metabolic processes. The pathway also supplies important precursor metabolites including 2-oxoglutarate. At the end of the cycle the remaining four-carbon part is transformed back to oxaloacetate. According to the genome sequence data, many organisms seem to lack genes for the full cycle, but contain genes for specific segments.

Citrate cycle (TCA cycle, Krebs cycle) (module M00009, complete in this genome):
1) Acetyl-CoA + Oxaloacetate <=> Citrate. Citrate + CoA <=> Acetyl-CoA + H2O + Oxaloacetate (R00351, EC 2.3.3.1). Catalysed by citrate synthase: KI616_19850.
2) Citrate <=> Isocitrate. Citrate <=> cis-Aconitate + H2O (R01325, EC 4.2.1.3). Catalysed by aconitate hydratase: KI616_19755; aconitate hydratase 2 / 2-methylisocitrate dehydratase: acnB (KI616_19805). Then: Isocitrate <=> cis-Aconitate + H2O (R01900, EC 4.2.1.3). Catalysed by aconitate hydratase: KI616_19755; aconitate hydratase 2 / 2-methylisocitrate dehydratase: acnB. Alternatively: Citrate <=> Isocitrate (R01324, EC 4.2.1.3). Catalysed by aconitate hydratase: KI616_19755; aconitate hydratase 2 / 2-methylisocitrate dehydratase: acnB.
3) Isocitrate => 2-Oxoglutarate. Isocitrate + NADP+ <=> Oxalosuccinate + NADPH + H+ (R01899, EC 1.1.1.42). Catalysed by isocitrate dehydrogenase: KI616_12570, icd (KI616_12580). Then: Oxalosuccinate <=> 2-Oxoglutarate + CO2 (R00268, EC 1.1.1.42). Catalysed by isocitrate dehydrogenase: KI616_12570, icd. Alternatively: Isocitrate + NADP+ <=> 2-Oxoglutarate + CO2 + NADPH + H+ (R00267, EC 1.1.1.42). Catalysed by isocitrate dehydrogenase: KI616_12570, icd. Alternatively: Isocitrate + NAD+ <=> 2-Oxoglutarate + CO2 + NADH + H+ (R00709, EC 1.1.1.41). Catalysed by isocitrate dehydrogenase (NAD+): KI616_01410.
4) 2-Oxoglutarate + Enzyme N6-(lipoyl)lysine => [Dihydrolipoyllysine-residue succinyltransferase] S-succinyldihydrolipoyllysine. 2-Oxoglutarate + Thiamin diphosphate <=> 3-Carboxy-1-hydroxypropyl-ThPP + CO2 (R00621, EC 1.2.4.2). Catalysed by 2-oxoglutarate dehydrogenase E1 component: KI616_11490. Then: 3-Carboxy-1-hydroxypropyl-ThPP + Enzyme N6-(lipoyl)lysine <=> [Dihydrolipoyllysine-residue succinyltransferase] S-succinyldihydrolipoyllysine + Thiamin diphosphate (R03316, EC 1.2.4.2). Catalysed by 2-oxoglutarate dehydrogenase E1 component: KI616_11490. Alternatively: 2-Oxoglutarate + Enzyme N6-(lipoyl)lysine <=> [Dihydrolipoyllysine-residue succinyltransferase] S-succinyldihydrolipoyllysine + CO2 (R01700, EC 1.2.4.2). Catalysed by 2-oxoglutarate dehydrogenase E1 component: KI616_11490.
5) [Dihydrolipoyllysine-residue succinyltransferase] S-succinyldihydrolipoyllysine <=> Succinyl-CoA + Enzyme N6-(dihydrolipoyl)lysine. Succinyl-CoA + Enzyme N6-(dihydrolipoyl)lysine <=> CoA + [Dihydrolipoyllysine-residue succinyltransferase] S-succinyldihydrolipoyllysine (R02570, EC 2.3.1.61). Catalysed by 2-oxoglutarate dehydrogenase E2 component (dihydrolipoamide succinyltransferase): odhB (KI616_11495).
6) Enzyme N6-(dihydrolipoyl)lysine <=> Enzyme N6-(lipoyl)lysine. Enzyme N6-(dihydrolipoyl)lysine + NAD+ <=> Enzyme N6-(lipoyl)lysine + NADH + H+ (R07618, EC 1.8.1.4). Catalysed by dihydrolipoyl dehydrogenase: lpdA (KI616_11410), lpdA (KI616_11500).
7) Succinyl-CoA <=> Succinate. ATP + Succinate + CoA <=> ADP + Orthophosphate + Succinyl-CoA (R00405, EC 6.2.1.5). Catalysed by succinyl-CoA synthetase alpha subunit: sucD (KI616_26450); succinyl-CoA synthetase beta subunit: sucC (KI616_26455). Alternatively: Succinyl-CoA + Acetate <=> Acetyl-CoA + Succinate (R10343, EC 2.8.3.18). Catalysed by succinyl-CoA:acetate CoA-transferase: KI616_23180.
8) Succinate <=> Fumarate. Quinone + Succinate <=> Hydroquinone + Fumarate (R02164, EC 1.3.5.1). Catalysed by succinate dehydrogenase flavoprotein subunit: KI616_19835; succinate dehydrogenase iron-sulfur subunit: KI616_18990, KI616_19840; succinate dehydrogenase cytochrome b subunit: sdhC (KI616_19825); succinate dehydrogenase membrane anchor subunit: sdhD (KI616_19830).
9) Fumarate <=> (S)-Malate. (S)-Malate <=> Fumarate + H2O (R01082, EC 4.2.1.2). Catalysed by fumarate hydratase, class I: KI616_10885; fumarate hydratase, class II: fumC (KI616_10890).
10) (S)-Malate <=> Oxaloacetate. (S)-Malate + NAD+ <=> Oxaloacetate + NADH + H+ (R00342, EC 1.1.1.37). Catalysed by malate dehydrogenase: KI616_19815.

Pyruvate oxidation, pyruvate => acetyl-CoA (module M00307, complete in this genome):
1) Pyruvate + Thiamin diphosphate => 2-(alpha-Hydroxyethyl)thiamine diphosphate. Pyruvate + Thiamin diphosphate <=> 2-(alpha-Hydroxyethyl)thiamine diphosphate + CO2 (R00014, EC 1.2.4.1). Catalysed by pyruvate dehydrogenase E1 component subunit alpha: pdhA (KI616_14250); pyruvate dehydrogenase E1 component subunit beta: KI616_14245; pyruvate dehydrogenase E1 component: aceE (KI616_11400), mdeB (KI616_20710).
2) 2-(alpha-Hydroxyethyl)thiamine diphosphate + Enzyme N6-(lipoyl)lysine <=> [Dihydrolipoyllysine-residue acetyltransferase] S-acetyldihydrolipoyllysine + Thiamin diphosphate (R03270, EC 1.2.4.1). Catalysed by pyruvate dehydrogenase E1 component subunit alpha: pdhA; pyruvate dehydrogenase E1 component subunit beta: KI616_14245; pyruvate dehydrogenase E1 component: aceE, mdeB.
3) [Dihydrolipoyllysine-residue acetyltransferase] S-acetyldihydrolipoyllysine <=> Acetyl-CoA + Enzyme N6-(dihydrolipoyl)lysine. Acetyl-CoA + Enzyme N6-(dihydrolipoyl)lysine <=> CoA + [Dihydrolipoyllysine-residue acetyltransferase] S-acetyldihydrolipoyllysine (R02569, EC 2.3.1.12). Catalysed by pyruvate dehydrogenase E2 component (dihydrolipoyllysine-residue acetyltransferase): aceF (KI616_11405), KI616_14240.
Alternative to steps 1-3: Pyruvate => Acetyl-CoA. Pyruvate + CoA + NAD+ <=> Acetyl-CoA + CO2 + NADH + H+ (R00209, EC 1.2.1.104). Catalysed by pyruvate dehydrogenase E1 component subunit alpha: pdhA; pyruvate dehydrogenase E1 component subunit beta: KI616_14245; pyruvate dehydrogenase E1 component: aceE, mdeB; dihydrolipoyl dehydrogenase: lpdA; pyruvate dehydrogenase E2 component (dihydrolipoyllysine-residue acetyltransferase): aceF, KI616_14240.
4) Enzyme N6-(dihydrolipoyl)lysine <=> Enzyme N6-(lipoyl)lysine. Reaction R07618 (lpdA), as in step 6 of module M00009.

Further reactions:
Oxaloacetate => Phosphoenolpyruvate. GTP + Oxaloacetate <=> GDP + Phosphoenolpyruvate + CO2 (R00431, EC 4.1.1.32). Catalysed by phosphoenolpyruvate carboxykinase (GTP): KI616_00870.
Oxaloacetate => Phosphoenolpyruvate. ITP + Oxaloacetate <=> IDP + Phosphoenolpyruvate + CO2 (R00726, EC 4.1.1.32). Catalysed by phosphoenolpyruvate carboxykinase (GTP): KI616_00870.

Compounds on the reference map, across all species:
Pyruvate; Acetyl-CoA; 2-Oxoglutarate; Oxaloacetate; Succinate; Thiamin diphosphate; Phosphoenolpyruvate; Succinyl-CoA; Fumarate; (S)-Malate; Citrate; Isocitrate; cis-Aconitate; 2-(alpha-Hydroxyethyl)thiamine diphosphate; Oxalosuccinate; 3-Carboxy-1-hydroxypropyl-ThPP; Enzyme N6-(lipoyl)lysine; Enzyme N6-(dihydrolipoyl)lysine; [Dihydrolipoyllysine-residue succinyltransferase] S-succinyldihydrolipoyllysine; [Dihydrolipoyllysine-residue acetyltransferase] S-acetyldihydrolipoyllysine

Modules complete in this genome:
Citrate cycle, first carbon oxidation, oxaloacetate => 2-oxoglutarate (M00010)
Citrate cycle, second carbon oxidation, 2-oxoglutarate => oxaloacetate (M00011)
Gluconeogenesis, oxaloacetate => fructose-6P (M00003)
Citrate cycle (TCA cycle, Krebs cycle) (M00009)
Pyruvate oxidation, pyruvate => acetyl-CoA (M00307)

Related pathways:
Glycolysis / Gluconeogenesis; Ascorbate and aldarate metabolism; Fatty acid biosynthesis; Fatty acid degradation; Oxidative phosphorylation; Arginine biosynthesis; Alanine, aspartate and glutamate metabolism; Valine, leucine and isoleucine degradation; Tyrosine metabolism; D-Amino acid metabolism; Glyoxylate and dicarboxylate metabolism
